L-tryptophan degradation via kynurenine pathway in Brevibacterium casei S18

Class: Amino-acid degradation. Proteins placed by automatic annotation (unreviewed entries).

Sub-pathway: L-kynurenine from L-tryptophan
Step 1 of 2: tryptophan 2,3-dioxygenase (EC 1.13.11.11). Genes: kynA (C272_04940, K9B299)
  L-tryptophan + O2 = N-formyl-L-kynurenine [RHEA:24536]
